Selenocysteinyl-tRNA(Sec) biosynthesis in Aquibium oceanicum

Class: Aminoacyl-tRNA biosynthesis. Proteins placed by automatic annotation (unreviewed entries).

Sub-pathway: L-seryl-tRNA(Sec) from L-serine and tRNA(Sec)
Step 1 of 1: serine--tRNA ligase (EC 6.1.1.11). Genes: serS (BSQ44_14375, A0A1L3SST0)
  tRNA(Ser) + L-serine + ATP = L-seryl-tRNA(Ser) + AMP + diphosphate + H(+) [RHEA:12292]
  tRNA(Sec) + L-serine + ATP = L-seryl-tRNA(Sec) + AMP + diphosphate + H(+) [RHEA:42580]
